Organism: Rattus norvegicus (translated from human by orthology)
Evidence: text mining, prediction, high-throughput screens or automatic expansion of pathway diagrams; not curated as such by hand

Text-mined or predicted regulation:
- Transcription factors without a cited paper, each regulates transcription of [this gene product]: A0A8I5ZW83, A0A8I6AMA1, A6HIJ2, A6HTZ6, A6I0N3, A6IHA5, A6K4S7, Arid2, Bcl11a, Bcl6, Bhlhe40, Cdx2, Crem, E2f6, Ehf, Erg, Fli1, Foxp2, Hnf4g, Hsf1, Kdm5b, Klf6, Maf, Max, Maz, Mbd1, Mbd2, Mbd3, Mef2c, Myc, Nfkb2, Nr1h2, Nr5a2, Pax5, Prox1, Sox9, Stat5b, Tcf12, Tcf3, Tfap2a, Thap1, Tp63, Twist1, Zbtb7a, Zfp263, Zhx2, Zkscan1 [ReMap, DoRothEA confidence D]; Cebpd [JASPAR, ReMap, DoRothEA confidence C]; Ebf1, Klf1, Klf5, Nfkb1, Nr2f1, Rxra, Srebf2, Zeb1 [HOCOMOCO, ReMap, DoRothEA confidence C]; Snai2 [HOCOMOCO, JASPAR, ReMap, DoRothEA confidence C]

Target: Adap1
Identifier: A0A8I5ZRW6